MapMan bin: Protein modification > acetylation
Species: Eragrostis curvula
Database: MapMan bin assignment (PLAZA 5.0)
Identifier: 18.2
Parent bin: Protein modification
Child terms with annotated genes: Protein modification > acetylation > NatA N-terminal acetylase complex (3); Protein modification > acetylation > NatB N-terminal acetylase complex (3); Protein modification > acetylation > NatC N-terminal acetylase complex (3); Protein modification > acetylation > N-terminal acetylase (NatD) (2); Protein modification > acetylation > N-terminal acetylase (NatE) (2); Protein modification > acetylation > N-terminal acetylase (NAA70) (1); Protein modification > acetylation > N-terminal acetylase (NAA60) (2)

Protein modification > acetylation > NatA N-terminal acetylase complex (3):
EJB05_17845, EJB05_39799, EJB05_17815

Protein modification > acetylation > NatB N-terminal acetylase complex (3):
EJB05_05020, EJB05_05037, EJB05_34993

Protein modification > acetylation > NatC N-terminal acetylase complex (3):
EJB05_27048, EJB05_19368, EJB05_19328

Protein modification > acetylation > N-terminal acetylase (NatD) (2):
EJB05_20235, EJB05_20256

Protein modification > acetylation > N-terminal acetylase (NatE) (2):
EJB05_51142, EJB05_16379

Protein modification > acetylation > N-terminal acetylase (NAA70) (1):
EJB05_19307

Protein modification > acetylation > N-terminal acetylase (NAA60) (2):
EJB05_19597, EJB05_54631
